Tyrosine, Tryptophan, and Phenylalanine Metabolism in Noviherbaspirillum autotrophicum TSA66
Subsystem of EMBL GEMs Noviherbaspirillum autotrophicum TSA66, a genome-scale metabolic model of Noviherbaspirillum autotrophicum TSA66. It holds 20 reactions and 27 genes.
The model file names no subsystems; reactions are grouped by the subsystem or pathway that their identifiers have in BiGG, VMH, KEGG or MetaCyc, so a group may be only a fragment of its pathway.

1. 3-deoxy-D-arabino-heptulosonate 7-phosphate synthetase (DDPA), EC 2.5.1.54
   D-Erythrose 4-phosphate + H2O + Phosphoenolpyruvate => 2-Dehydro-3-deoxy-D-arabino-heptonate 7-phosphate + Phosphate  (cytosol)
   Genes: WP_040039557.1 or WP_040041867.1

2. 3-dehydroquinate synthase (DHQS), EC 4.2.3.4
   2-Dehydro-3-deoxy-D-arabino-heptonate 7-phosphate => 3-Dehydroquinate + Phosphate  (cytosol)

3. 3-dehydroquinate dehydratase, irreversible (DHQTi), EC 4.2.1.10
   3-Dehydroquinate => 3-Dehydroshikimate + H2O  (cytosol)
   Genes: WP_040039898.1

4. Shikimate dehydrogenase (SHK3Dr), EC 1.1.1.282
   3-Dehydroshikimate + H+ + NADPH <=> NADP+ + Shikimate  (cytosol)
   Genes: WP_040039906.1 or WP_052452554.1

5. Shikimate kinase (SHKK), EC 2.7.1.71
   ATP + Shikimate => ADP + H+ + Shikimate 5-phosphate  (cytosol)

6. 3-phosphoshikimate 1-carboxyvinyltransferase (PSCVT), EC 2.5.1.19
   Phosphoenolpyruvate + Shikimate 5-phosphate <=> 5-O-(1-Carboxyvinyl)-3-phosphoshikimate + Phosphate  (cytosol)
   Genes: WP_040041524.1 or WP_040041525.1

7. Chorismate synthase (CHORS), EC 4.2.3.5
   5-O-(1-Carboxyvinyl)-3-phosphoshikimate => Chorismate + Phosphate  (cytosol)
   Genes: WP_040040927.1

8. Anthranilate synthase (ANS), EC 4.1.3.27
   Chorismate + L-Glutamine => Anthranilate + L-Glutamate + H+ + Pyruvate  (cytosol)
   Genes: WP_084199290.1 or (WP_040039293.1 and WP_040039294.1)

9. Anthranilate phosphoribosyltransferase (ANPRT), EC 2.4.2.18
   Anthranilate + 5-Phospho-alpha-D-ribose 1-diphosphate => Diphosphate + N-(5-Phospho-D-ribosyl)anthranilate  (cytosol)
   Genes: WP_040039292.1 or WP_052452215.1

10. Phosphoribosylanthranilate isomerase (irreversible) (PRAIi), EC 5.3.1.24
   N-(5-Phospho-D-ribosyl)anthranilate => 1-(2-Carboxyphenylamino)-1-deoxy-D-ribulose 5-phosphate  (cytosol)
   Genes: WP_040040936.1

11. Indole-3-glycerol-phosphate synthase (IGPS), EC 4.1.1.48
   1-(2-Carboxyphenylamino)-1-deoxy-D-ribulose 5-phosphate + H+ => C'-(3-Indolyl)-glycerol 3-phosphate + CO2 + H2O  (cytosol)
   Genes: WP_040039291.1

12. Tryptophan synthase (indoleglycerol phosphate) (TRPS1), EC 4.2.1.20
   C'-(3-Indolyl)-glycerol 3-phosphate + L-Serine => Glyceraldehyde 3-phosphate + H2O + L-Tryptophan  (cytosol)
   Genes: (WP_040039502.1 and WP_040040938.1) or (WP_040040937.1 and WP_040040938.1)

13. Tryptophan synthase (indoleglycerol phosphate) (TRPS3), EC 4.2.1.20
   C'-(3-Indolyl)-glycerol 3-phosphate => Glyceraldehyde 3-phosphate + Indole  (cytosol)
   Genes: WP_040040938.1

14. Tryptophan synthase (indole) (TRPS2), EC 4.2.1.20
   Indole + L-Serine => H2O + L-Tryptophan  (cytosol)
   Genes: WP_040040937.1

15. Phenylalanine transaminase (PHETA1), EC 2.6.1.9
   2-Oxoglutarate + L-Phenylalanine <=> L-Glutamate + Phenylpyruvate  (cytosol)
   Genes: WP_040038586.1 or WP_040039709.1 or WP_040040476.1 or WP_040041303.1 or WP_040041481.1 or WP_040041526.1 or WP_040041985.1 or WP_040041988.1

16. Tyrosine transaminase (TYRTA), EC 2.6.1.1, 2.6.1.5, 2.6.1.57
   2-Oxoglutarate + L-Tyrosine <=> 3-(4-Hydroxyphenyl)pyruvate + L-Glutamate  (cytosol)
   Genes: WP_040038586.1 or WP_040039709.1 or WP_040041303.1 or WP_040041526.1 or WP_040041985.1

17. Chorismate mutase (CHORM), EC 5.4.99.5
   Chorismate => Prephenate  (cytosol)
   Genes: WP_040041527.1

18. Prephenate dehydrogenase (PPND), EC 1.3.1.12
   NAD+ + Prephenate => 3-(4-Hydroxyphenyl)pyruvate + CO2 + NADH  (cytosol)
   Genes: WP_040041525.1

19. Prephenate dehydratase (PPNDH), EC 4.2.1.91
   H+ + Prephenate => CO2 + H2O + Phenylpyruvate  (cytosol)
   Genes: WP_040041527.1

20. Indolepyruvate ferredoxin oxidoreductase (IORb)
   CoA + Indolepyruvate + Ferredoxin (oxidized form 4:2) <=> CO2 + H+ + Ferredoxin (reduced form 4:2) + S-2-(indol-3-yl)acetyl-CoA  (cytosol)